Organism: Lentithecium fluviatile CBS 122367. Proteins placed by automatic annotation (unreviewed entries).

Sub-pathway: L-alpha-aminoadipate from 2-oxoglutarate
Step 1 of 5: homocitrate synthase (EC 2.3.3.14). Genes: K458DRAFT_289976 (A0A6G1JK00)
  acetyl-CoA + 2-oxoglutarate + H2O = (2R)-homocitrate + CoA + H(+) [RHEA:12929]
Step 3 of 5: homoaconitate hydratase (EC 4.2.1.36). Genes: K458DRAFT_359275 (A0A6G1JD84)
  (2R,3S)-homoisocitrate = cis-homoaconitate + H2O [RHEA:15485]

Sub-pathway: L-lysine from L-alpha-aminoadipate (fungal route)
Step 1 of 3: L-aminoadipate-semialdehyde dehydrogenase (EC 1.2.1.31); L-2-aminoadipate reductase (EC 1.2.1.95). Genes: K458DRAFT_413493 (A0A6G1JGE3)
  (S)-2-amino-6-oxohexanoate + NAD(+) + H2O = L-2-aminoadipate + NADH + 2 H(+) [RHEA:12308]
  (S)-2-amino-6-oxohexanoate + NADP(+) + H2O = L-2-aminoadipate + NADPH + 2 H(+) [RHEA:12304]
  (S)-2-amino-6-oxohexanoate + AMP + diphosphate + NADP(+) = L-2-aminoadipate + NADPH + ATP + H(+) [RHEA:46936]
Step 3 of 3: saccharopine dehydrogenase (NAD(+), L-lysine-forming) (EC 1.5.1.7). Genes: K458DRAFT_389215 (A0A6G1J0S2)
  L-saccharopine + NAD(+) + H2O = L-lysine + 2-oxoglutarate + NADH + H(+) [RHEA:12440]

Pathway: L-lysine biosynthesis via AAA pathway (amino-acid biosynthesis) in Lentithecium fluviatile CBS 122367.
